IMP biosynthesis via salvage pathway in Galdieria sulphuraria

Class: Purine metabolism. Proteins placed by automatic annotation (unreviewed entries).

Sub-pathway: IMP from hypoxanthine
Step 1 of 1: hypoxanthine phosphoribosyltransferase (EC 2.4.2.8). Genes: Gasu_41990 (M2WWI4)
  IMP + diphosphate = hypoxanthine + 5-phospho-alpha-D-ribose 1-diphosphate [RHEA:17973]

Not placed at a step:
Other members. Genes: Gasu_57180 (M2WS84)
